EMBL GEMs Rhizobium arenae MIM27: Membrane Lipid Metabolism
Organism: Rhizobium arenae MIM27
58 reactions and 27 genes.
The model file names no subsystems; reactions are grouped by the subsystem or pathway that their identifiers have in BiGG, VMH, KEGG or MetaCyc, so a group may be only a fragment of its pathway.

- Butanoyl-CoA + FAD ⇌ Crotonoyl-CoA + FADH2 in the cytosol. Acyl-CoA dehydrogenase (butanoyl-CoA) (EC 1.3.99.3), encoded by WP_075289136.1 or WP_075292151.1 or WP_075292343.1 or WP_075293284.1.
- (S)-3-Hydroxybutanoyl-CoA ⇌ Crotonoyl-CoA + H2O in the cytosol. 3-hydroxyacyl-CoA dehydratase (3-hydroxybutanoyl-CoA) (EC 4.2.1.55), encoded by WP_075288669.1 or WP_075290022.1.
- FAD + Hexanoyl-CoA (n-C6:0CoA) ⇌ FADH2 + Trans-Hex-2-enoyl-CoA in the cytosol. Acyl-CoA dehydrogenase (hexanoyl-CoA) (EC 1.3.99.3), encoded by WP_075289136.1 or WP_075292151.1 or WP_075292343.1 or WP_075293284.1.
- (S)-3-Hydroxyhexanoyl-CoA ⇌ H2O + Trans-Hex-2-enoyl-CoA in the cytosol. 3-hydroxyacyl-CoA dehydratase (3-hydroxyhexanoyl-CoA) (EC 4.2.1.74), encoded by WP_075288669.1 or WP_075290022.1.
- FAD + Octanoyl-CoA (n-C8:0CoA) ⇌ FADH2 + Trans-Oct-2-enoyl-CoA in the cytosol. Acyl-CoA dehydrogenase (octanoyl-CoA) (EC 1.3.99.3), encoded by WP_075289136.1 or WP_075292151.1 or WP_075292343.1 or WP_075293284.1.
- (S)-3-Hydroxyoctanoyl-CoA ⇌ H2O + Trans-Oct-2-enoyl-CoA in the cytosol. 3-hydroxyacyl-CoA dehydratase (3-hydroxyoctanoyl-CoA) (EC 4.2.1.74), encoded by WP_075288669.1 or WP_075290022.1.
- Dodecanoyl-CoA (n-C12:0CoA) + FAD → Trans-Dodec-2-enoyl-CoA + FADH2 in the cytosol. Acyl-CoA dehydrogenase (dodecanoyl-CoA) (EC 1.3.99.3), encoded by WP_075289136.1 or WP_075292151.1 or WP_075292343.1 or WP_075293284.1.
- (S)-3-Hydroxydodecanoyl-CoA ⇌ Trans-Dodec-2-enoyl-CoA + H2O in the cytosol. 3-hydroxyacyl-CoA dehydratase (3-hydroxydodecanoyl-CoA) (EC 4.2.1.74), encoded by WP_075288669.1 or WP_075290022.1.
- FAD + Tetradecanoyl-CoA (n-C14:0CoA) ⇌ FADH2 + Trans-Tetradec-2-enoyl-CoA in the cytosol. Acyl-CoA dehydrogenase (tetradecanoyl-CoA) (EC 1.3.99.3), encoded by WP_075289136.1 or WP_075292151.1 or WP_075292343.1 or WP_075293284.1.
- Tetradecenoyl-CoA (n-C14:1CoA) ⇌ Trans-Tetradec-2-enoyl-CoA in the cytosol. 3-cis-2-trans-enoyl-CoA isomerase (EC 5.3.3.8), encoded by WP_075288669.1 or WP_075290022.1 or WP_083637346.1.
- (S)-3-Hydroxytetradecanoyl-CoA ⇌ H2O + Trans-Tetradec-2-enoyl-CoA in the cytosol. 3-hydroxyacyl-CoA dehydratase (3-hydroxytetradecanoyl-CoA) (EC 4.2.1.74), encoded by WP_075288669.1 or WP_075290022.1.
- FAD + Stearoyl-CoA (n-C18:0CoA) ⇌ FADH2 + Trans-Octadec-2-enoyl-CoA in the cytosol. Acyl-CoA dehydrogenase (octadecanoyl-CoA), encoded by WP_075289136.1 or WP_075292151.1 or WP_075292343.1 or WP_075293284.1.
- Octadecenoyl-CoA (n-C18:1CoA) ⇌ Trans-Octadec-2-enoyl-CoA in the cytosol. 3-cis-2-trans-enoyl-CoA isomerase (EC 5.3.3.8), encoded by WP_075288669.1 or WP_075290022.1 or WP_083637346.1.
- (S)-3-Hydroxyoctadecanoyl-CoA ⇌ H2O + Trans-Octadec-2-enoyl-CoA in the cytosol. 3-hydroxyacyl-CoA dehydratase (3-hydroxyoctadecanoyl-CoA) (EC 4.2.1.134), encoded by WP_075288669.1 or WP_075290022.1.
- Hexadecenoyl-CoA (n-C16:1CoA) ⇌ Trans-Hexadec-2-enoyl-CoA in the cytosol. 3-cis-2-trans-enoyl-CoA isomerase (EC 5.3.3.8), encoded by WP_075288669.1 or WP_075290022.1 or WP_083637346.1.
- FAD + Palmitoyl-CoA (n-C16:0CoA) ⇌ FADH2 + Trans-Hexadec-2-enoyl-CoA in the cytosol. Acyl-CoA dehydrogenase (hexadecanoyl-CoA) (EC 1.3.99.3), encoded by WP_075289136.1 or WP_075292151.1 or WP_075292343.1 or WP_075293284.1.
- (S)-3-Hydroxyhexadecanoyl-CoA ⇌ H2O + Trans-Hexadec-2-enoyl-CoA in the cytosol. 3-hydroxyacyl-CoA dehydratase (3-hydroxyhexadecanoyl-CoA) (EC 4.2.1.74), encoded by WP_075288669.1 or WP_075290022.1.
- 2 Acetyl-CoA ⇌ Acetoacetyl-CoA + CoA in the cytosol. Acetyl-CoA C-acetyltransferase (EC 2.3.1.9), encoded by WP_075291771.1 or WP_075292341.1.
- Acetoacetyl-CoA + H+ + NADH ⇌ (S)-3-Hydroxybutanoyl-CoA + NAD+ in the cytosol. 3-hydroxyacyl-CoA dehydrogenase (acetoacetyl-CoA) (EC 1.1.1.35), encoded by WP_075291460.1 or WP_075292152.1.
- (S)-3-Hydroxybutanoyl-CoA + NAD+ → Acetoacetyl-CoA + H+ + NADH in the cytosol. 3-hydroxyacyl-CoA dehydrogenase (acetoacetyl-CoA) (EC 1.1.1.35), encoded by WP_083637346.1.
- Acetyl-CoA + Butanoyl-CoA ⇌ 3-Oxohexanoyl-CoA + CoA in the cytosol. Acetyl-CoA C-acyltransferase (butanoyl-CoA) (r) (EC 2.3.1.9), encoded by WP_075292341.1.
- 3-Oxohexanoyl-CoA + H+ + NADH ⇌ (S)-3-Hydroxyhexanoyl-CoA + NAD+ in the cytosol. 3-hydroxyacyl-CoA dehydrogenase (3-oxohexanoyl-CoA) (EC 1.1.1.35), encoded by WP_075291460.1 or WP_075292152.1.
- (S)-3-Hydroxyhexanoyl-CoA + NAD+ → 3-Oxohexanoyl-CoA + H+ + NADH in the cytosol. 3-hydroxyacyl-CoA dehydrogenase (3-oxohexanoyl-CoA) (EC 1.1.1.35), encoded by WP_083637346.1.
- Acetyl-CoA + Hexanoyl-CoA (n-C6:0CoA) ⇌ 3-Oxooctanoyl-CoA + CoA in the cytosol. Acetyl-CoA C-acyltransferase (hexanoyl-CoA) (r) (EC 2.3.1.9), encoded by WP_075292341.1.
- 3-Oxooctanoyl-CoA + H+ + NADH ⇌ (S)-3-Hydroxyoctanoyl-CoA + NAD+ in the cytosol. 3-hydroxyacyl-CoA dehydrogenase (3-oxooctanoyl-CoA) (EC 1.1.1.35), encoded by WP_075291460.1 or WP_075292152.1.
- (S)-3-Hydroxyoctanoyl-CoA + NAD+ → 3-Oxooctanoyl-CoA + H+ + NADH in the cytosol. 3-hydroxyacyl-CoA dehydrogenase (3-oxooctanoyl-CoA) (EC 1.1.1.35), encoded by WP_083637346.1.
- Acetyl-CoA + Octanoyl-CoA (n-C8:0CoA) ⇌ 3-Oxodecanoyl-CoA + CoA in the cytosol. Acetyl-CoA C-acyltransferase (octanoyl-CoA) (r) (EC 2.3.1.9), encoded by WP_075292341.1.
- 3-Oxodecanoyl-CoA + H+ + NADH ⇌ (S)-3-Hydroxydecanoyl-CoA + NAD+ in the cytosol. 3-hydroxyacyl-CoA dehydrogenase (3-oxodecanoyl-CoA) (EC 1.1.1.35), encoded by WP_075291460.1 or WP_075292152.1.
- (S)-3-Hydroxydecanoyl-CoA ⇌ Trans-Dec-2-enoyl-CoA + H2O in the cytosol. 3-hydroxyacyl-CoA dehydratase (3-hydroxydecanoyl-CoA) (EC 4.2.1.74), encoded by WP_075288669.1 or WP_075290022.1.
- Decanoyl-CoA (n-C10:0CoA) + FAD ⇌ Trans-Dec-2-enoyl-CoA + FADH2 in the cytosol. Acyl-CoA dehydrogenase (decanoyl-CoA) (EC 1.3.99.3), encoded by WP_075289136.1 or WP_075292151.1 or WP_075292343.1 or WP_075293284.1.
- (S)-3-Hydroxydecanoyl-CoA + NAD+ → 3-Oxodecanoyl-CoA + H+ + NADH in the cytosol. 3-hydroxyacyl-CoA dehydrogenase (3-oxodecanoyl-CoA) (EC 1.1.1.35), encoded by WP_083637346.1.
- 3-Oxododecanoyl-CoA + CoA → Acetyl-CoA + Decanoyl-CoA (n-C10:0CoA) in the cytosol. Acetyl-CoA C-acyltransferase (decanoyl-CoA) (r) (EC 2.3.1.9), encoded by WP_075292341.1.
- Acetyl-CoA + Dodecanoyl-CoA (n-C12:0CoA) ⇌ 3-Oxotetradecanoyl-CoA + CoA in the cytosol. Acetyl-CoA C-acyltransferase (dodecanoyl-CoA) (r) (EC 2.3.1.9), encoded by WP_075292341.1.
- 3-Oxotetradecanoyl-CoA + H+ + NADH ⇌ (S)-3-Hydroxytetradecanoyl-CoA + NAD+ in the cytosol. 3-hydroxyacyl-CoA dehydrogenase (3-oxotetradecanoyl-CoA) (EC 1.1.1.35), encoded by WP_075291460.1 or WP_075292152.1.
- (S)-3-Hydroxytetradecanoyl-CoA + NAD+ → 3-Oxotetradecanoyl-CoA + H+ + NADH in the cytosol. 3-hydroxyacyl-CoA dehydrogenase (3-oxotetradecanoyl-CoA) (EC 1.1.1.35), encoded by WP_083637346.1.
- Acetyl-CoA + Tetradecanoyl-CoA (n-C14:0CoA) ⇌ 3-Oxohexadecanoyl-CoA + CoA in the cytosol. Acetyl-CoA C-acyltransferase (tetradecanoyl-CoA) (r) (EC 2.3.1.9), encoded by WP_075292341.1.
- 3-Oxohexadecanoyl-CoA + H+ + NADH ⇌ (S)-3-Hydroxyhexadecanoyl-CoA + NAD+ in the cytosol. 3-hydroxyacyl-CoA dehydrogenase (3-oxohexadecanoyl-CoA) (EC 1.1.1.35), encoded by WP_075291460.1 or WP_075292152.1.
- (S)-3-Hydroxyhexadecanoyl-CoA + NAD+ → 3-Oxohexadecanoyl-CoA + H+ + NADH in the cytosol. 3-hydroxyacyl-CoA dehydrogenase (3-oxohexadecanoyl-CoA) (EC 1.1.1.35), encoded by WP_083637346.1.
- 3-Oxooctadecanoyl-CoA + CoA ⇌ Acetyl-CoA + Palmitoyl-CoA (n-C16:0CoA) in the cytosol. Acetyl-CoA acyltransferase (hexadecanoyl-CoA), (r), encoded by WP_075292341.1.
- Acetyl-CoA + ATP + Bicarbonate → ADP + H+ + Malonyl-CoA + Phosphate in the cytosol. Acetyl-CoA carboxylase (EC 6.4.1.2), encoded by WP_075289121.1 and WP_075289122.1 and WP_075291428.1 and WP_075291973.1.
- Acyl carrier protein + Malonyl-CoA ⇌ CoA + Malonyl-[acyl-carrier protein] in the cytosol. Malonyl-CoA-ACP transacylase (EC 2.3.1.86), encoded by WP_075290318.1 or (WP_056314938.1 and WP_075290318.1).
- Acetoacetyl-ACP + 14 H+ + 4 Malonyl-[acyl-carrier protein] + 10 NADPH → 4 Acyl carrier protein + 4 CO2 + Dodecanoyl-ACP (n-C12:0ACP) + 5 H2O + 10 NADP+ in the cytosol. Fatty acid biosynthesis (n-C12:0), encoded by (WP_075290319.1 and WP_075290320.1 and WP_075290745.1 and WP_075290749.1) or (WP_075290319.1 and WP_075290320.1 and WP_075290749.1 and WP_075292692.1) or (WP_075290319.1 and WP_075290745.1 and WP_075290747.1 and WP_075290749.1) or (WP_075290319.1 and WP_075290747.1 and WP_075290749.1 and WP_075292692.1).
- Acyl carrier protein + Acetyl-CoA ⇌ Acetyl-ACP + CoA in the cytosol. Acetyl-CoA ACP transacylase (EC 2.3.1.86), encoded by WP_075288652.1 or WP_075290320.1 or WP_075290747.1 or (WP_056314938.1 and WP_075288652.1).
- Acetyl-ACP + H+ + Malonyl-[acyl-carrier protein] → Acyl carrier protein + Acetoacetyl-ACP + CO2 in the cytosol. Beta-ketoacyl-ACP synthase (EC 2.3.1.86), encoded by WP_075288652.1 or WP_075290320.1 or WP_075290747.1 or WP_075292690.1 or WP_075292691.1.
- Acetoacetyl-ACP + 17 H+ + 5 Malonyl-[acyl-carrier protein] + 12 NADPH → 5 Acyl carrier protein + 5 CO2 + 6 H2O + Myristoyl-ACP (n-C14:0ACP) + 12 NADP+ in the cytosol. Fatty acid biosynthesis (n-C14:0), encoded by (WP_075290319.1 and WP_075290320.1 and WP_075290745.1 and WP_075290749.1) or (WP_075290319.1 and WP_075290320.1 and WP_075290749.1 and WP_075292692.1) or (WP_075290319.1 and WP_075290745.1 and WP_075290747.1 and WP_075290749.1) or (WP_075290319.1 and WP_075290747.1 and WP_075290749.1 and WP_075292692.1).
- Acetoacetyl-ACP + 16 H+ + 5 Malonyl-[acyl-carrier protein] + 11 NADPH → 5 Acyl carrier protein + 5 CO2 + 6 H2O + 11 NADP+ + Cis-tetradec-7-enoyl-[acyl-carrier protein] (n-C14:1) in the cytosol. Fatty acid biosynthesis (n-C14:1), encoded by WP_075290319.1 and WP_075290745.1 and WP_075290747.1 and WP_075290749.1 and WP_075292692.1.
- Acetoacetyl-ACP + 20 H+ + 6 Malonyl-[acyl-carrier protein] + 14 NADPH → 6 Acyl carrier protein + 6 CO2 + 7 H2O + 14 NADP+ + Palmitoyl-ACP (n-C16:0ACP) in the cytosol. Fatty acid biosynthesis (n-C16:0), encoded by (WP_075290319.1 and WP_075290320.1 and WP_075290745.1 and WP_075290749.1) or (WP_075290319.1 and WP_075290320.1 and WP_075290749.1 and WP_075292692.1) or (WP_075290319.1 and WP_075290745.1 and WP_075290747.1 and WP_075290749.1) or (WP_075290319.1 and WP_075290747.1 and WP_075290749.1 and WP_075292692.1).
- Acetoacetyl-ACP + 19 H+ + 6 Malonyl-[acyl-carrier protein] + 13 NADPH → 6 Acyl carrier protein + 6 CO2 + 7 H2O + Cis-hexadec-9-enoyl-[acyl-carrier protein] (n-C16:1) + 13 NADP+ in the cytosol. Fatty acid biosynthesis (n-C16:1), encoded by WP_075290319.1 and WP_075290745.1 and WP_075290747.1 and WP_075290749.1 and WP_075292692.1.
- Acetoacetyl-ACP + 22 H+ + 7 Malonyl-[acyl-carrier protein] + 15 NADPH → 7 Acyl carrier protein + 7 CO2 + 8 H2O + 15 NADP+ + Cis-octadec-11-enoyl-[acyl-carrier protein] (n-C18:1) in the cytosol. Fatty acid biosynthesis (n-C18:1), encoded by WP_075290319.1 and WP_075290320.1 and WP_075290745.1 and WP_075290747.1 and WP_075290749.1 and WP_075292692.1.
- Dodecanoyl-ACP (n-C12:0ACP) + 2 H+ + Malonyl-[acyl-carrier protein] + NADPH → (R)-3-Hydroxytetradecanoyl-[acyl-carrier protein] + Acyl carrier protein + CO2 + NADP+ in the cytosol. 3-hydroxy-myristoyl-ACP synthesis, encoded by (WP_075290319.1 and WP_075290320.1) or (WP_075290319.1 and WP_075290747.1).
- Acetyl-CoA + H+ + Malonyl-[acyl-carrier protein] → Acetoacetyl-ACP + CO2 + CoA in the cytosol. Beta-ketoacyl-ACP synthase (2) (EC 2.3.1.180), encoded by WP_075288652.1 or WP_075290320.1.
- H+ + Malonyl-[acyl-carrier protein] → Acetyl-ACP + CO2 in the cytosol. Malonyl-ACP decarboxylase (EC 4.1.1.87), encoded by WP_075288652.1 or WP_075290320.1 or WP_075290747.1.
- H2O + 0.02 CDPdiacylglycerol (E coli) → CMP + 2 H+ + 0.02 Phosphatidate (E.coli) in the cytosol. CDP-Diacylglycerol pyrophostatase (Ecoli), no gene assigned.
- CTP + H+ + 0.02 Phosphatidate (E.coli) ⇌ Diphosphate + 0.02 CDPdiacylglycerol (E coli) in the cytosol. CDP-Diacylglycerol synthetase (Ecoli), encoded by WP_075288864.1.
- 3-Oxododecanoyl-CoA + H+ + NADH ⇌ (S)-3-Hydroxydodecanoyl-CoA + NAD+ in the cytosol. 3-hydroxyacyl-CoA dehydrogenase (3-oxododecanoyl-CoA) (EC 1.1.1.35), encoded by WP_075291460.1 or WP_075292152.1.
- (S)-3-Hydroxydodecanoyl-CoA + NAD+ → 3-Oxododecanoyl-CoA + H+ + NADH in the cytosol. 3-hydroxyacyl-CoA dehydrogenase (3-oxododecanoyl-CoA) (EC 1.1.1.35), encoded by WP_083637346.1.
- 3-Oxooctadecanoyl-CoA + H+ + NADH ⇌ (S)-3-Hydroxyoctadecanoyl-CoA + NAD+ in the cytosol. 3-hydroxyacyl-CoA dehydrogenase (3-oxooctadecanoyl-CoA), peroxisomal (EC 1.1.1.35), encoded by WP_075291460.1 or WP_075292152.1.
- (S)-3-Hydroxyoctadecanoyl-CoA + NAD+ → 3-Oxooctadecanoyl-CoA + H+ + NADH in the cytosol. 3-hydroxyacyl-CoA dehydrogenase (3-oxooctadecanoyl-CoA) (EC 1.1.1.35), encoded by WP_083637346.1.